Organism: Schistosoma japonicum. Proteins placed by automatic annotation (unreviewed entries).

Member: non-specific serine/threonine protein kinase (EC 2.7.11.1). Genes: EWB00_003655 (A0A4Z2DW46)
  L-threonyl-[protein] + ATP = O-phospho-L-threonyl-[protein] + ADP + H(+) [RHEA:46608]
  L-seryl-[protein] + ATP = O-phospho-L-seryl-[protein] + ADP + H(+) [RHEA:17989]
Other members. Genes: B5B7R2, C1L3Y2, C1L531, rnf2 (C1L5Z6), skp1a-prov (C1L738), C1L7W8, ube1 (C1LIQ4), C1LMF6, C1LMF7, C1LMF9, C1LMG1, Q5BS77, Q5BVW8, Q5BW39, Q5BXK3, Q5BXQ5, Q5C0W2, Q5C1Y1, Q5C3E2, Q5C3K1, Q5C3Q7, Q5C3T1, Q5C5A0, Q5C817, Q5DD07, Q5DDM0, Q5DF45, Q86EF5, Q86EI0, Q86ET4, Q86EX7, Q86FX4, EWB00_009194 (A0A4Z2CMM7), EWB00_008709 (A0A4Z2CP06), EWB00_008568 (A0A4Z2CPQ6), EWB00_008053 (A0A4Z2CSA2), EWB00_007917 (A0A4Z2CSN2), EWB00_007859 (A0A4Z2CSP5), EWB00_007670 (A0A4Z2CTW3), EWB00_007671 (A0A4Z2CTX5), EWB00_007107 (A0A4Z2CW09), EWB00_006793 (A0A4Z2CX57), EWB00_006555 (A0A4Z2CY48), EWB00_006247 (A0A4Z2CZ75), EWB00_005805 (A0A4Z2D0S4), EWB00_006101 (A0A4Z2D0T6), EWB00_005524 (A0A4Z2D1E8), EWB00_004462 (A0A4Z2D560), EWB00_003123 (A0A4Z2D9L0), EWB00_002651 (A0A4Z2DBB6), EWB00_002461 (A0A4Z2DDH4), EWB00_001745 (A0A4Z2DEK3), EWB00_000606 (A0A4Z2DIG1), EWB00_011321 (A0A4Z2DL33), EWB00_011141 (A0A4Z2DLM0), EWB00_010828 (A0A4Z2DMX1), EWB00_010735 (A0A4Z2DNJ1), EWB00_009800 (A0A4Z2DQP0), EWB00_008730 (A0A4Z2DSK3), EWB00_006578 (A0A4Z2DT85), EWB00_005820 (A0A4Z2DTQ9), EWB00_005466 (A0A4Z2DU82)

Pathway: protein ubiquitination (protein modification) in Schistosoma japonicum.
